Arginine and proline metabolism in Bacillus cereus FORC 005
Subsystem of AGORA2 Bacillus cereus FORC 005, a genome-scale metabolic model of Bacillus cereus FORC 005, version 2.01. It holds 36 reactions and 42 genes.

reaction | equation | compartment | EC | gene rule | PMID
5-deoxyadenosine nuclosidase | 5-Deoxyadenosine + Water => 5-deoxyribose + Adenine | cytosol | - | - | -
acetylornithine transaminase | N(2)-acetyl-L-ornithine + 2-Oxoglutarate <=> 2-acetamido-5-oxopentanoate + L-glutamate | cytosol | 2.6.1.11 | Bacillus_cereus_FORC_005__.RAST.CDS.4102 | -
glutamate 5-kinase | ATP + L-glutamate => ADP + L-Glutamate 5-phosphate | cytosol | 2.7.2.11 | Bacillus_cereus_FORC_005__.RAST.CDS.2963 | -
Glutamate-5-semialdehyde dehydrogenase, reversible | L-Glutamate 5-phosphate + proton + Nicotinamide adenine dinucleotide phosphate - reduced <=> L-Glutamate 5-semialdehyde + Nicotinamide adenine dinucleotide phosphate + hydrogenphosphate | cytosol | 1.2.1.41 | Bacillus_cereus_FORC_005__.RAST.CDS.2962 | -
ornithine transacetylase | N(2)-acetyl-L-ornithine + L-glutamate <=> N-acetyl-L-glutamate(2-) + Ornithine | cytosol | 2.3.1.35 | Bacillus_cereus_FORC_005__.RAST.CDS.4104 | -
acetylglutamate kinase | N-acetyl-L-glutamate(2-) + ATP => N-acetyl-L-gamma-glutamyl phosphate(3-) + ADP | cytosol | 2.7.2.8 | Bacillus_cereus_FORC_005__.RAST.CDS.4103 | -
ornithine cyclodeaminase | Ornithine => Ammonium + L-proline | cytosol | 4.3.1.12 | Bacillus_cereus_FORC_005__.RAST.CDS.828 | -
L-ProlineNADP+ 5-oxidoreductase | Nicotinamide adenine dinucleotide phosphate + L-proline <=> 1-Pyrroline-5-carboxylate + 2 proton + Nicotinamide adenine dinucleotide phosphate - reduced | cytosol | 1.5.1.2 | (Bacillus_cereus_FORC_005__.RAST.CDS.189 or Bacillus_cereus_FORC_005__.RAST.CDS.4109 or Bacillus_cereus_FORC_005__.RAST.CDS.2964 or Bacillus_cereus_FORC_005__.RAST.CDS.3109) or Bacillus_cereus_FORC_005__.RAST.CDS.4307 | -
L-Proline,2-oxoglutarate:oxygen oxidoreductase (4-hydroxylating) | 2-Oxoglutarate + O2 + L-proline => trans-4-hydroxy-L-proline + Carbon dioxide + Succinate | cytosol | 1.14.11.2 | Bacillus_cereus_FORC_005__.RAST.CDS.4211 | -
trans-4-Hydroxy-L-proline 2-epimerase | trans-4-hydroxy-L-proline <=> cis-4-Hydroxy-D-proline | cytosol | 5.1.1.8 | Bacillus_cereus_FORC_005__.RAST.CDS.2807 | -
cis-4-Hydroxy-D-proline:oxygen oxidoreductase (deaminating) | cis-4-Hydroxy-D-proline + O2 => 1-Pyrroline-4-hydroxy-2-carboxylate + Hydrogen peroxide + proton | cytosol | 1.4.3.3 | Bacillus_cereus_FORC_005__.RAST.CDS.2808 | -
1-Pyrroline-4-hydroxy-2-carboxylate aminohydrolase (decyclizing) | 1-Pyrroline-4-hydroxy-2-carboxylate + Water + proton <=> 2,5-Dioxopentanoate + Ammonium | cytosol | 3.5.4.22 | Bacillus_cereus_FORC_005__.RAST.CDS.2805 | -
Proline dehydrogenase (trans-4-Hydroxy-L-proline) | trans-4-hydroxy-L-proline + Flavin adenine dinucleotide oxidized <=> L-1-Pyrroline-3-hydroxy-5-carboxylate + Flavin adenine dinucleotide reduced + proton | cytosol | 1.5.99.8 | Bacillus_cereus_FORC_005__.RAST.CDS.4972 | -
L-ProlineNAD+ 5-Oxidoreductase | Nicotinamide adenine dinucleotide + L-proline => 1-Pyrroline-5-carboxylate + 2 proton + Nicotinamide adenine dinucleotide - reduced | cytosol | 1.5.1.2, 1.5.99.8 | Bacillus_cereus_FORC_005__.RAST.CDS.2964 or Bacillus_cereus_FORC_005__.RAST.CDS.189 or Bacillus_cereus_FORC_005__.RAST.CDS.4109 or Bacillus_cereus_FORC_005__.RAST.CDS.3109 | -
Proline Dehydrogenase | Flavin adenine dinucleotide oxidized + L-proline => 1-Pyrroline-5-carboxylate + Flavin adenine dinucleotide reduced + proton | cytosol | 1.5.-.-, 1.5.99.8 | Bacillus_cereus_FORC_005__.RAST.CDS.4972 | -
ornithine transaminase | 2-Oxoglutarate + Ornithine => L-Glutamate 5-semialdehyde + L-glutamate | cytosol | 2.6.1.13 | Bacillus_cereus_FORC_005__.RAST.CDS.1082 | -
Adenosylmethionine Decarboxylase | S-Adenosyl-L-methionine + proton => S-Adenosylmethioninamine + Carbon dioxide | cytosol | 4.1.1.50 | Bacillus_cereus_FORC_005__.RAST.CDS.5144 or Bacillus_cereus_FORC_005__.RAST.CDS.4546 | -
allophanate hydrolase | Allophanate + Water + 3 proton => 2 Carbon dioxide + 2 Ammonium | cytosol | 3.5.1.54 | Bacillus_cereus_FORC_005__.RAST.CDS.3065 and Bacillus_cereus_FORC_005__.RAST.CDS.3066 | -
amidase | 4-Guanidinobutanamide + Water => 4-Guanidinobutanoate + Ammonium | cytosol | 3.5.1.4 | Bacillus_cereus_FORC_005__.RAST.CDS.4006 | -
amidase | Water + 2-Phenylacetamide => Ammonium + phenylacetate | cytosol | 3.5.1.4 | Bacillus_cereus_FORC_005__.RAST.CDS.4006 | -
amidase | Acetamide + Water => Acetate + Ammonium | cytosol | 3.5.1.4 | Bacillus_cereus_FORC_005__.RAST.CDS.4006 | -
amidase | Acrylamide + Water => acrylate + Ammonium | cytosol | 3.5.1.4 | Bacillus_cereus_FORC_005__.RAST.CDS.4006 | -
Arginine deiminase | L-arginine + Water => L-citrulline + Ammonium | cytosol | 3.5.3.6 | Bacillus_cereus_FORC_005__.RAST.CDS.366 | -
arginine decarboxylase | L-arginine + proton => agmatinium(2+) + Carbon dioxide | cytosol | 4.1.1.19 | Bacillus_cereus_FORC_005__.RAST.CDS.3929 | -
Agmantine deiminase | agmatinium(2+) + Water => N-Carbamoylputrescine + Ammonium | cytosol | 3.5.3.12 | Bacillus_cereus_FORC_005__.RAST.CDS.3427 | -
agmatinase | agmatinium(2+) + Water => Putrescine + Urea | cytosol | 3.5.3.11 | Bacillus_cereus_FORC_005__.RAST.CDS.5310 | -
Carbamate kinase | ATP + Carbon dioxide + Ammonium <=> ADP + Carbamoyl phosphate + 2 proton | cytosol | 2.7.2.2 | Bacillus_cereus_FORC_005__.RAST.CDS.369 | -
L-Erythro-4-Hydroxyglutamate:2-Oxoglutarate Aminotransferase | 2-Oxoglutarate + erythro-4-hydroxy-L-glutamate(1-) => 4-hydroxy-2-oxoglutarate(2-) + L-glutamate | cytosol | 2.6.1.1 | Bacillus_cereus_FORC_005__.RAST.CDS.3033 or Bacillus_cereus_FORC_005__.RAST.CDS.1941 or Bacillus_cereus_FORC_005__.RAST.CDS.3724 or Bacillus_cereus_FORC_005__.RAST.CDS.1491 | -
methylthioadenosine nucleosidase | 5-Methylthioadenosine + Water => 5-Methylthio-D-ribose + Adenine | cytosol | 3.2.2.16 | (Bacillus_cereus_FORC_005__.RAST.CDS.2841 or Bacillus_cereus_FORC_005__.RAST.CDS.2468 or Bacillus_cereus_FORC_005__.RAST.CDS.4352 or Bacillus_cereus_FORC_005__.RAST.CDS.2842) and (Bacillus_cereus_FORC_005__.RAST.CDS.2841 or Bacillus_cereus_FORC_005__.RAST.CDS.2468 or Bacillus_cereus_FORC_005__.RAST.CDS.4352 or Bacillus_cereus_FORC_005__.RAST.CDS.2842) | -
5-methylthioribose kinase | 5-Methylthio-D-ribose + ATP => 5-Methylthio-5-deoxy-D-ribose 1-phosphate + ADP + proton | cytosol | 2.7.1.100 | Bacillus_cereus_FORC_005__.RAST.CDS.340 or Bacillus_cereus_FORC_005__.RAST.CDS.4005 | -
5-Methylthioribose-1-Phosphate Isomerase | 5-Methylthio-5-deoxy-D-ribose 1-phosphate <=> 5-Methylthio-5-deoxy-D-ribulose 1-phosphate | cytosol | 5.3.1.23 | Bacillus_cereus_FORC_005__.RAST.CDS.4004 or Bacillus_cereus_FORC_005__.RAST.CDS.341 | -
5-Methylthio-5-Deoxy-D-Ribulose 1-Phosphate Dehydratase | 5-Methylthio-5-deoxy-D-ribulose 1-phosphate => 2,3-diketo-5-methylthio-1-phosphopentane + Water | cytosol | 4.2.1.109 | Bacillus_cereus_FORC_005__.RAST.CDS.4010 | -
Nitric Oxide Synthase (Intermediate Forming) | L-arginine + proton + Nicotinamide adenine dinucleotide phosphate - reduced + O2 => Water + Nicotinamide adenine dinucleotide phosphate + N-(omega)-Hydroxyarginine | cytosol | 1.14.13.39 | Bacillus_cereus_FORC_005__.RAST.CDS.5386 | -
N-(omega)-Hydroxyarginine,NADPH:oxygen oxidoreductase (nitric-oxide-forming) | Nicotinamide adenine dinucleotide phosphate - reduced + 2 N-(omega)-Hydroxyarginine + 2 O2 => 2 L-citrulline + 2 Water + proton + Nicotinamide adenine dinucleotide phosphate + 2 Nitric oxide | cytosol | 1.14.13.165 | Bacillus_cereus_FORC_005__.RAST.CDS.5386 | -
Spermidine acetyltransferase | Acetyl-CoA + Spermidine => N(1)-acetylspermidinium(2+) + Coenzyme A + proton | cytosol | 2.3.1.57 | Bacillus_cereus_FORC_005__.RAST.CDS.5043 | -
Spermidine acetyltransferase (N8) | Acetyl-CoA + Spermidine => Coenzyme A + proton + N(8)-acetylspermidinium(2+) | cytosol | 2.3.1.57, 2.6.1.29 | Bacillus_cereus_FORC_005__.RAST.CDS.5043 | -

Genes: Bacillus_cereus_FORC_005__.RAST.CDS.2805, Bacillus_cereus_FORC_005__.RAST.CDS.2807, Bacillus_cereus_FORC_005__.RAST.CDS.2808, Bacillus_cereus_FORC_005__.RAST.CDS.4103, Bacillus_cereus_FORC_005__.RAST.CDS.4102, Bacillus_cereus_FORC_005__.RAST.CDS.5144, Bacillus_cereus_FORC_005__.RAST.CDS.4546, Bacillus_cereus_FORC_005__.RAST.CDS.3427, Bacillus_cereus_FORC_005__.RAST.CDS.5310, Bacillus_cereus_FORC_005__.RAST.CDS.3065, Bacillus_cereus_FORC_005__.RAST.CDS.3066, Bacillus_cereus_FORC_005__.RAST.CDS.4006, Bacillus_cereus_FORC_005__.RAST.CDS.366, Bacillus_cereus_FORC_005__.RAST.CDS.3929, Bacillus_cereus_FORC_005__.RAST.CDS.369, Bacillus_cereus_FORC_005__.RAST.CDS.3033, Bacillus_cereus_FORC_005__.RAST.CDS.1941, Bacillus_cereus_FORC_005__.RAST.CDS.3724, Bacillus_cereus_FORC_005__.RAST.CDS.1491, Bacillus_cereus_FORC_005__.RAST.CDS.2962, Bacillus_cereus_FORC_005__.RAST.CDS.2963, Bacillus_cereus_FORC_005__.RAST.CDS.4010, Bacillus_cereus_FORC_005__.RAST.CDS.2841, Bacillus_cereus_FORC_005__.RAST.CDS.2468, Bacillus_cereus_FORC_005__.RAST.CDS.4352, Bacillus_cereus_FORC_005__.RAST.CDS.2842, Bacillus_cereus_FORC_005__.RAST.CDS.4004, Bacillus_cereus_FORC_005__.RAST.CDS.341, Bacillus_cereus_FORC_005__.RAST.CDS.340, Bacillus_cereus_FORC_005__.RAST.CDS.4005, Bacillus_cereus_FORC_005__.RAST.CDS.5386, Bacillus_cereus_FORC_005__.RAST.CDS.828, Bacillus_cereus_FORC_005__.RAST.CDS.1082, Bacillus_cereus_FORC_005__.RAST.CDS.4104, Bacillus_cereus_FORC_005__.RAST.CDS.189, Bacillus_cereus_FORC_005__.RAST.CDS.4109, Bacillus_cereus_FORC_005__.RAST.CDS.2964, Bacillus_cereus_FORC_005__.RAST.CDS.3109, Bacillus_cereus_FORC_005__.RAST.CDS.4307, Bacillus_cereus_FORC_005__.RAST.CDS.4211, Bacillus_cereus_FORC_005__.RAST.CDS.4972, Bacillus_cereus_FORC_005__.RAST.CDS.5043